Glycine biosynthesis in Vibrio brasiliensis LMG 20546

Class: Amino-acid biosynthesis. Proteins placed by automatic annotation (unreviewed entries).

Sub-pathway: glycine from L-serine
Step 1 of 1: glycine hydroxymethyltransferase (EC 2.1.2.1). Genes: glyA (VIBR0546_03785, E8LRT5), glyA (VIBR0546_09774, E8M0P6)
  (6R)-5,10-methylene-5,6,7,8-tetrahydrofolate + glycine + H2O = (6S)-5,6,7,8-tetrahydrofolate + L-serine [RHEA:15481]
